Organism: Streptomonospora litoralis. Proteins placed by automatic annotation (unreviewed entries).

Sub-pathway: UDP-N-acetyl-alpha-D-glucosamine from N-acetyl-alpha-D-glucosamine 1-phosphate
Step 1 of 1: UDP-N-acetylglucosamine diphosphorylase (EC 2.7.7.23); glucosamine-1-phosphate N-acetyltransferase (EC 2.3.1.157). Genes: glmU (EKD16_20350, A0A4V0ZK58)
  N-acetyl-alpha-D-glucosamine 1-phosphate + UTP + H(+) = UDP-N-acetyl-alpha-D-glucosamine + diphosphate [RHEA:13509]
  alpha-D-glucosamine 1-phosphate + acetyl-CoA = N-acetyl-alpha-D-glucosamine 1-phosphate + CoA + H(+) [RHEA:13725]

Pathway: UDP-N-acetyl-alpha-D-glucosamine biosynthesis (nucleotide-sugar biosynthesis) in Streptomonospora litoralis.
